Organism: Tuber aestivum. Proteins placed by automatic annotation (unreviewed entries).

Member. Genes: GSTUAT00003184001 (A0A292Q132)
  ATP + H2O = ADP + phosphate + H(+) [RHEA:13065]
Other members. Genes: MEF1 (GSTUAT00006115001, A0A292PSZ7)

Pathway: polypeptide chain elongation (protein biosynthesis) in Tuber aestivum.
